Citrate Lyase Activation (SMP0645934)

Organism: Salmonella paratyphi B (strain ATCC BAA-1250 / SPB7)
Category: Metabolite Pathway / Metabolic
Propagated by homology from SMP0002087

Genes in the diagram:
citG, SPAB_02940, SPAB_00069

Compounds and other labels in the diagram:
2'-(5-Triphosphoribosyl)-3'-dephospho-CoA; 4'-phosphopantetheine; [a holo citrate lyase acyl-carrier protein];  [an apo citrate-lyase acyl-carrier protein]; Acetic acid; Adenine; Adenosine monophosphate; Adenosine triphosphate; an acetyl-[holo citrate lyase acyl-carrier protein]; Dephospho-CoA; Hydrogen Ion; Pyrophosphate; S-acetyl phosphopantetheine; Water

Description:
The citrate lyase activation starts with a 3-dephospho-CoA reacting with ATP and a hydrogen ion through a triphosphoribosyl-dephospho-CoA synthase resulting in a adenine and a 2'-(5'-triphospho-alpha-D-ribosyl)-3'-dephospho-CoA. The latter compound in turn reacts with with a citrate lyase acyl-carrier protein through a apo-citrate lyase phosphoribosyl-dephospho-CoA transferase resulting in the release of a pyrophosphate and a hydrogen ion and a holo citrate lyase acyl-carrier protein.This protein complex can either react with a hydrogen ion and a acetate resulting in the release of a water and an acetyl-holo citrate lyase acyl-carrier protein. The holo acyl-carrier protein creacts with an ATP and an acetate through a citrate lyase synthase resulting in the release of an AMP, a pyrophosphate and an acetyl-holo citrate lyase acyl-ccarrier protein. The holo citrate lyase acyl-carrier protein can also interact with an S-acetyl phosphopantethiene resulting in the release of a 4-phosphopantethiene and an acetyl-holo citrate lyase acyl-carrier protein.